Chromatin organisation > nucleosome remodeling > SWI/SNF chromatin remodeling complexes > plant-specific components
Cucumis sativus L., MapMan bin assignment (PLAZA 5.0)

Identifier: 12.4.1.3
Parent bin: Chromatin organisation > nucleosome remodeling > SWI/SNF chromatin remodeling complexes
Child terms with annotated genes: Chromatin organisation > nucleosome remodeling > SWI/SNF chromatin remodeling complexes > plant-specific components > component LFR (1); Chromatin organisation > nucleosome remodeling > SWI/SNF chromatin remodeling complexes > plant-specific components > component G2481-1 (1); Chromatin organisation > nucleosome remodeling > SWI/SNF chromatin remodeling complexes > plant-specific components > component DSSP-related (2); Chromatin organisation > nucleosome remodeling > SWI/SNF chromatin remodeling complexes > plant-specific components > component LUH (3)

Chromatin organisation > nucleosome remodeling > SWI/SNF chromatin remodeling complexes > plant-specific components > component LFR (1):
- CsaV3_3G012740

Chromatin organisation > nucleosome remodeling > SWI/SNF chromatin remodeling complexes > plant-specific components > component G2481-1 (1):
- CsaV3_3G002610

Chromatin organisation > nucleosome remodeling > SWI/SNF chromatin remodeling complexes > plant-specific components > component DSSP-related (2):
CsaV3_1G005880, CsaV3_5G038500

Chromatin organisation > nucleosome remodeling > SWI/SNF chromatin remodeling complexes > plant-specific components > component LUH (3):
CsaV3_1G030980, CsaV3_2G031700, CsaV3_3G011040
